Polypeptide chain elongation in Chlamydia serpentis

Class: Protein biosynthesis. Proteins placed by automatic annotation (unreviewed entries).

Other members. Genes: efp_1 (C10C_0158, A0A2R8FA84), efp_2 (C10C_0867, A0A2R8FC43)
